MapMan bin: RNA processing > RNA 3'-end processing > mRNA polyadenylation > Cleavage and Polyadenylation Specificity Factor (CPSF) complex > nuclease component CPSF73-II
Species: Hordeum vulgare
Database: MapMan bin assignment (PLAZA 5.0)
Identifier: 16.3.1.2.4
Parent bin: RNA processing > RNA 3'-end processing > mRNA polyadenylation > Cleavage and Polyadenylation Specificity Factor (CPSF) complex

Genes assigned to this bin (1):
- Horvu_MOREX_5H01G345600
